# Vitamin B6 metabolism - Xanthomonas sacchari
KEGG pathway xsa00750
Organism: Xanthomonas sacchari (Prokaryotes > Bacteria > other Gammaproteobacteria > Xanthomonas)
Derived from the reference map by orthology, which does not show that the pathway is active here.
Class: Metabolism > Metabolism of cofactors and vitamins

Pyridoxal phosphate biosynthesis, erythrose-4P => pyridoxal-P (module M00124, partly present):
Step 1: D-Erythrose 4-phosphate <=> 4-Phospho-D-erythronate. Reaction R01825. No gene is listed for this step.
Step 2: 4-Phospho-D-erythronate <=> 2-Oxo-3-hydroxy-4-phosphobutanoate. Reaction R04210. No gene is listed for this step.
Step 3: 2-Oxo-3-hydroxy-4-phosphobutanoate <=> O-Phospho-4-hydroxy-L-threonine. O-Phospho-4-hydroxy-L-threonine + 2-Oxoglutarate <=> 2-Oxo-3-hydroxy-4-phosphobutanoate + L-Glutamate (R05085, EC 2.6.1.52). Catalysed by phosphoserine aminotransferase: SB85_03090.
Step 4: O-Phospho-4-hydroxy-L-threonine => 2-Amino-3-oxo-4-phosphonooxybutyrate. O-Phospho-4-hydroxy-L-threonine + NAD+ <=> 2-Amino-3-oxo-4-phosphonooxybutyrate + NADH + H+ (R05681, EC 1.1.1.262). Catalysed by 4-hydroxythreonine-4-phosphate dehydrogenase: SB85_08705.
Step 5: 2-Amino-3-oxo-4-phosphonooxybutyrate => 3-Amino-2-oxopropyl phosphate. 2-Amino-3-oxo-4-phosphonooxybutyrate <=> 3-Amino-2-oxopropyl phosphate + CO2 (R07406, EC 1.1.1.262). Catalysed by 4-hydroxythreonine-4-phosphate dehydrogenase: SB85_08705.
Step 6: 3-Amino-2-oxopropyl phosphate => Pyridoxine phosphate. 3-Amino-2-oxopropyl phosphate + 1-Deoxy-D-xylulose 5-phosphate <=> Pyridoxine phosphate + Orthophosphate + 2 H2O (R05838, EC 2.6.99.2). Catalysed by pyridoxine 5-phosphate synthase: SB85_12685.
Step 7: Pyridoxine phosphate => Pyridoxal phosphate. Pyridoxine phosphate + Oxygen <=> Hydrogen peroxide + Pyridoxal phosphate (R00278, EC 1.4.3.5). Catalysed by pyridoxamine 5'-phosphate oxidase: SB85_19675.

Further reactions:
- O-Phospho-4-hydroxy-L-threonine => 4-Hydroxy-L-threonine. O-Phospho-4-hydroxy-L-threonine + H2O <=> 4-Hydroxy-L-threonine + Orthophosphate (R05086, EC 4.2.3.1). Catalysed by threonine synthase: SB85_01195.
- Pyridoxal => Pyridoxal phosphate. ATP + Pyridoxal <=> ADP + Pyridoxal phosphate (R00174, EC 2.7.1.35). Catalysed by pyridoxine kinase: SB85_03575.
- Pyridoxine <=> Pyridoxal. Pyridoxine + Oxygen <=> Pyridoxal + Hydrogen peroxide (R01711, EC 1.4.3.5). Catalysed by pyridoxamine 5'-phosphate oxidase: SB85_19675.
- Pyridoxine => Pyridoxine phosphate. ATP + Pyridoxine <=> ADP + Pyridoxine phosphate (R01909, EC 2.7.1.35). Catalysed by pyridoxine kinase: SB85_03575.
- Pyridoxamine phosphate => Pyridoxal phosphate. Pyridoxamine phosphate + H2O + Oxygen <=> Pyridoxal phosphate + Ammonia + Hydrogen peroxide (R00277, EC 1.4.3.5). Catalysed by pyridoxamine 5'-phosphate oxidase: SB85_19675.
- Pyridoxamine <=> Pyridoxal. Pyridoxamine + H2O + Oxygen <=> Pyridoxal + Ammonia + Hydrogen peroxide (R01710, EC 1.4.3.5). Catalysed by pyridoxamine 5'-phosphate oxidase: SB85_19675.
- Pyridoxamine => Pyridoxamine phosphate. ATP + Pyridoxamine <=> ADP + Pyridoxamine phosphate (R02493, EC 2.7.1.35). Catalysed by pyridoxine kinase: SB85_03575.

Compounds on the reference map, across all species:
Pyridoxal phosphate; L-Glutamine; D-Ribose 5-phosphate; D-Glyceraldehyde 3-phosphate; Succinate semialdehyde; Pyridoxal; Glycolaldehyde; D-Erythrose 4-phosphate; Pyridoxine; Pyridoxamine; Pyridoxine phosphate; Pyridoxamine phosphate; 4-Pyridoxate; 4-Pyridoxolactone; 2-(Acetamidomethylene)succinate; 3-Hydroxy-2-methylpyridine-5-carboxylate; 4-Phospho-D-erythronate; 2-(Hydroxymethyl)-4-oxobutanoate; 3-Hydroxy-2-methylpyridine-4,5-dicarboxylate; 2-(Hydroxymethyl)-3-(acetamidomethylene)succinate; 3-Hydroxy-4-hydroxymethyl-2-methylpyridine-5-carboxylate; 2-Methyl-3-hydroxy-5-formylpyridine-4-carboxylate; Isopyridoxal; 5-Pyridoxolactone; 2-Oxo-3-hydroxy-4-phosphobutanoate; O-Phospho-4-hydroxy-L-threonine; 4-Hydroxy-L-threonine; 2-Amino-3-oxo-4-phosphonooxybutyrate; 3-Amino-2-oxopropyl phosphate

Related pathways:
- Glycolysis / Gluconeogenesis; Pentose phosphate pathway; Glyoxylate and dicarboxylate metabolism; Butanoate metabolism; Thiamine metabolism
